EMBL GEMs Lysobacter arseniciresistens ZS79: Transport, extracellular
Organism: Lysobacter arseniciresistens ZS79
31 reactions and 13 genes.
The model file names no subsystems; reactions are grouped by the subsystem or pathway that their identifiers have in BiGG, VMH, KEGG or MetaCyc, so a group may be only a fragment of its pathway.

1. Acetaldehyde reversible transport
   Acetaldehyde [extracellular space] <-> Acetaldehyde [cytosol]
   Genes: none (spontaneous)

2. L alanine reversible transport via proton symport
   L-Alanine [extracellular space] + H+ [extracellular space] <-> L-Alanine [cytosol] + H+ [cytosol]
   Genes: WP_052101069.1 or WP_052101372.1

3. L arganine reversible transport via proton symport
   L-Arginine [extracellular space] + H+ [extracellular space] -> L-Arginine [cytosol] + H+ [cytosol]
   Genes: WP_036206602.1

4. Benzoate transport (diffusion)
   Benzoate [extracellular space] <-> Benzoate [cytosol]
   Genes: none (spontaneous)

5. Lysine/Cadaverine antiporter
   1,5-Diaminopentane [cytosol] + H+ [extracellular space] + L-Lysine [extracellular space] -> H+ [cytosol] + L-Lysine [cytosol] + 1,5-Diaminopentane [extracellular space]
   Genes: WP_052100932.1

6. Choline transport via proton symport
   Choline [extracellular space] + H+ [extracellular space] <-> Choline [cytosol] + H+ [cytosol]
   Genes: WP_036209627.1

7. Citrate transport via succinate antiport
   Succinate [cytosol] + Citrate [extracellular space] -> Citrate [cytosol] + Succinate [extracellular space]

8. CO2 transporter via diffusion
   CO2 [extracellular space] <-> CO2 [cytosol]
   Genes: none (spontaneous)

9. Deoxyadenosine transport in via proton symport
   Deoxyadenosine [extracellular space] + H+ [extracellular space] -> Deoxyadenosine [cytosol] + H+ [cytosol]
   Genes: WP_036207583.1

10. Deoxycytidine transport in via proton symport
   Deoxycytidine [extracellular space] + H+ [extracellular space] -> Deoxycytidine [cytosol] + H+ [cytosol]
   Genes: WP_036207583.1

11. Deoxyuridine transport in via proton symport
   Deoxyuridine [extracellular space] + H+ [extracellular space] -> Deoxyuridine [cytosol] + H+ [cytosol]
   Genes: WP_036207583.1

12. Glycolate transport via proton symport, reversible
   Glycolate [extracellular space] + H+ [extracellular space] <-> Glycolate [cytosol] + H+ [cytosol]

13. Glycine reversible transport via proton symport
   Glycine [extracellular space] + H+ [extracellular space] <-> Glycine [cytosol] + H+ [cytosol]
   Genes: WP_052101372.1

14. H2O transport via diffusion
   H2O [extracellular space] <-> H2O [cytosol]
   Genes: none (spontaneous)

15. H2St
   Hydrogen sulfide [extracellular space] <-> Hydrogen sulfide [cytosol]
   Genes: none (spontaneous)

16. L methionine reversible transport via proton symport
   H+ [extracellular space] + L-Methionine [extracellular space] <-> H+ [cytosol] + L-Methionine [cytosol]

17. Sodium proton antiporter  HNA is 11
   Sodium [cytosol] + H+ [extracellular space] -> H+ [cytosol] + Sodium [extracellular space]
   Genes: WP_036206309.1 or WP_036213225.1 or WP_052101212.1

18. Ammonia reversible transport
   Ammonium [extracellular space] <-> Ammonium [cytosol]
   Genes: none (spontaneous)

19. Nmntp
   H+ [extracellular space] + NMN [extracellular space] -> H+ [cytosol] + NMN [cytosol]

20. NO transport (diffusion)
   Nitric oxide [extracellular space] <-> Nitric oxide [cytosol]

21. O2 transport  diffusion
   O2 [extracellular space] <-> O2 [cytosol]
   Genes: none (spontaneous)

22. Phosphate reversible transport via symport
   H+ [extracellular space] + Phosphate [extracellular space] <-> H+ [cytosol] + Phosphate [cytosol]
   Genes: WP_036207091.1

23. Na+/Proline-L symporter
   Sodium [extracellular space] + L-Proline [extracellular space] -> Sodium [cytosol] + L-Proline [cytosol]
   Genes: WP_036208841.1

24. L-serine via sodium symport
   Sodium [extracellular space] + L-Serine [extracellular space] -> Sodium [cytosol] + L-Serine [cytosol]
   Genes: WP_036213348.1

25. SO4t4 2
   2 Sodium [extracellular space] + Sulfate [extracellular space] -> 2 Sodium [cytosol] + Sulfate [cytosol]
   Genes: WP_036209782.1

26. Spermidine transport out via proton antiport
   Spermidine [cytosol] + H+ [extracellular space] -> H+ [cytosol] + Spermidine [extracellular space]

27. L-threonine  via sodium symport
   Sodium [extracellular space] + L-Threonine [extracellular space] -> Sodium [cytosol] + L-Threonine [cytosol]
   Genes: WP_036213348.1

28. Uracil transport via facilated diffusion
   Uracil [extracellular space] <-> Uracil [cytosol]

29. Urea transport via facilitate diffusion
   Urea [extracellular space] <-> Urea [cytosol]

30. Uridine transport in via proton symport
   H+ [extracellular space] + Uridine [extracellular space] -> H+ [cytosol] + Uridine [cytosol]
   Genes: WP_036207583.1

31. Xanthine reversible transport
   Xanthine [extracellular space] <-> Xanthine [cytosol]